Amino acid metabolism > amino acid degradation > arginine > arginase
Spirodela polyrhiza, MapMan bin assignment (MapMan store resource 545)

Identifier: 4.6.1.1
Parent bin: Amino acid metabolism > amino acid degradation > arginine

Genes assigned to this bin (1):
- spipo17g0020700
